D-erythroascorbate biosynthesis in Neolecta irregularis DAH-3

Class: Cofactor biosynthesis. Proteins placed by automatic annotation (unreviewed entries).

Sub-pathway: dehydro-D-arabinono-1,4-lactone from D-arabinose
Step 2 of 2: D-arabinono-1,4-lactone oxidase (EC 1.1.3.37). Genes: NEOLI_000265 (A0A1U7LV75)
  D-arabinono-1,4-lactone + O2 = dehydro-D-arabinono-1,4-lactone + H2O2 + H(+) [RHEA:23756]
